Sulfate assimilation in Fomitopsis schrenkii

Class: Sulfur metabolism. Proteins placed by automatic annotation (unreviewed entries).

Member: sulfate adenylyltransferase (EC 2.7.7.4); adenylyl-sulfate kinase (EC 2.7.1.25). Genes: MET3 (FOMPIDRAFT_1127935, S8FH60)
  sulfate + ATP + H(+) = adenosine 5'-phosphosulfate + diphosphate [RHEA:18133]
  adenosine 5'-phosphosulfate + ATP = 3'-phosphoadenylyl sulfate + ADP + H(+) [RHEA:24152]
